Organism: Olleya Bg11-27, genome GCF_002831645.1 (Bacteroidota); 4 of 4 orthologous groups of one pathway present.

- SerA, Phosphoglycerate dehydrogenase (COG0111; EC 1.1.1.95): CW732_RS05015 (WP_101016449.1, 312 aa), CW732_RS13630 (WP_101018754.1, 318 aa)
  (2R)-3-phosphoglycerate + NAD(+) = 3-phosphooxypyruvate + NADH + H(+)
- SerC, Phosphoserine aminotransferase (COG1932; EC 2.6.1.52): CW732_RS13625 (WP_101018753.1, 353 aa)
  (1) O-phospho-L-serine + 2-oxoglutarate = 3-phosphooxypyruvate + L-glutamate. (2) 4-(phosphooxy)-L-threonine + 2-oxoglutarate = (R)-3-hydroxy-2-oxo-4-phosphooxybutanoate + L-glutamate
- SerB, Phosphoserine phosphatase (COG0560; EC 3.1.3.3): CW732_RS12070 (WP_101018465.1, 407 aa)
  (1) O-phospho-L-serine + H2O = L-serine + phosphate. (2) O-phospho-D-serine + H2O = D-serine + phosphate
- GlyA, Glycine/serine hydroxymethyltransferase (COG0112; EC 2.1.2.1): CW732_RS10660 (WP_101018207.1, 424 aa)
  (6R)-5,10-methylene-5,6,7,8-tetrahydrofolate + glycine + H2O = (6S)-5,6,7,8-tetrahydrofolate + L-serine

Pathway or system: Serine biosynthesis.
